AMP biosynthesis via de novo pathway in Crocosphaera watsonii WH 8501

Class: Purine metabolism. Proteins placed by automatic annotation (unreviewed entries).

Sub-pathway: AMP from IMP
Step 1 of 2: adenylosuccinate synthase (EC 6.3.4.4). Genes: purA (CwatDRAFT_4351, Q4C522)
  IMP + L-aspartate + GTP = N(6)-(1,2-dicarboxyethyl)-AMP + GDP + phosphate + 2 H(+) [RHEA:15753]
Step 2 of 2: adenylosuccinate lyase (EC 4.3.2.2). Genes: CwatDRAFT_4168 (Q4C4Q5)
  N(6)-(1,2-dicarboxyethyl)-AMP = fumarate + AMP [RHEA:16853]
  (2S)-2-[5-amino-1-(5-phospho-beta-D-ribosyl)imidazole-4-carboxamido]succinate = 5-amino-1-(5-phospho-beta-D-ribosyl)imidazole-4-carboxamide + fumarate [RHEA:23920]
